# Amino acid metabolism > biosynthesis > serine family > glycine

Organism: Phyllostachys edulis
Source: MapMan bin assignment (PLAZA 5.0)

Amino acid metabolism > biosynthesis > serine family > glycine > serine hydroxymethyltransferase (SHM) (5):
- PH02Gene39101
- PH02Gene43587
- PH02Gene27836
- PH02Gene07644
- PH02Gene15041

Identifier: 4.1.4.3
Parent bin: Amino acid metabolism > biosynthesis > serine family
Child terms with annotated genes: Amino acid metabolism > biosynthesis > serine family > glycine > serine hydroxymethyltransferase (SHM) (5)
